# 2-amino-3-ketobutyrate coenzyme A ligase, mitochondrial (GCAT, UniProt Q9T2T8)

Organism: Bos taurus
EC: 2.3.1.29

## Reactions catalysed
Acetyl-CoA + Glycine => L-2-Amino-3-oxobutanoic acid + Coenzyme A